Minicystis-rosea (paromita98/RECONSTRUCTION-OF-GENOME-SCALE-METABOLIC-MODEL): orthanilate degradation
Organism: Minicystis rosea
3 reactions.

- H+ + 4-Oxalocrotonate → CO2 + Oxopent-4-enoate in the cytosol. 4-Oxalocrotonate carboxy-lyase (EC 4.1.1.77), no gene assigned. KEGG R02602; MetaNetX MNXR95044.
- H+ + 2-Oxo-5-methyl-cis-muconate → CO2 + 2-Hydroxy-cis-hex-2,4-dienoate in the cytosol. 2-Oxo-5-methyl-cis-muconate carboxy-lyase (EC 4.1.1.77), no gene assigned. MetaNetX MNXR95045.
- H+ + (2Z)-5-oxohex-2-enedioate → CO2 + 2-keto-4-pentenoate in the cytosol. 4-oxalocrotonate carboxy-lyase (EC 4.1.1.77), no gene assigned.